Path2Models BMID000000140511: Aminobenzoate degradation
Organism: Taeniopygia guttata
1 reaction and 3 genes.
The model assigns no subsystems; reactions are grouped by the KEGG pathway of their KEGG reaction, so a group may be only a fragment of its pathway. Arrows are two-way because the pipeline did not curate directions.

1. (S)-3-Hydroxybutanoyl-CoA hydro-lyase, EC 4.2.1.-, 4.2.1.116, 4.2.1.17, 4.2.1.55
   H2O + crotonoyl-CoA(4-) <-> (S)-3-hydroxybutanoyl-CoA(4-)  (intracellular)
   Genes: EHHADH or ECHS1 or 100223290 or EHHADH

Genes: EHHADH, ECHS1, 100223290